Path2Models BMID000000141102: Polyketide sugar unit biosynthesis
Organism: Pelotomaculum thermopropionicum (strain DSM 13744 / JCM 10971 / SI)
4 reactions and 7 genes.
The model assigns no subsystems; reactions are grouped by the KEGG pathway of their KEGG reaction, so a group may be only a fragment of its pathway. Arrows are two-way because the pipeline did not curate directions.

1. dTDP-6-deoxy-L-talose:NADP+ 4-oxidoreductase (MNXR19172_i), EC 1.1.1.133, 1.1.1.134
   H(+) + dTDP-4-dehydro-6-deoxy-L-mannose(2-) + NADPH ⇌ NADP(+) + dTDP-6-deoxy-beta-L-mannose  (intracellular)
   Genes: PTH_1080 or PTH_2577

2. dTDP-4-dehydro-6-deoxy-D-glucose 3,5-epimerase (MNXR20325_i), EC 5.1.3.13
   dTDP-4-dehydro-6-deoxy-L-mannose(2-) ⇌ dTDP-4-dehydro-6-deoxy-alpha-D-glucose  (intracellular)
   Genes: PTH_1079

3. dTDPglucose 4,6-hydro-lyase (MNXR5009_i), EC 4.2.1.46
   H2O + dTDP-4-dehydro-6-deoxy-alpha-D-glucose ⇌ dTDP-alpha-D-glucose  (intracellular)
   Genes: PTH_1081 or PTH_2578

4. dTTP:alpha-D-glucose-1-phosphate thymidylyltransferase (MNXR31449_i), EC 2.7.7.24, 2.7.7.33
   H(+) + diphosphate(3-) + dTDP-alpha-D-glucose ⇌ H(+) + dTTP(3-) + alpha-D-glucose 1-phosphate(2-)  (intracellular)
   Genes: PTH_1078 or PTH_2579

Genes: PTH_1080, PTH_2577, PTH_1079, PTH_1081, PTH_2578, PTH_1078, PTH_2579